Organism: Pseudoteredinibacter isoporae. Proteins placed by automatic annotation (unreviewed entries).

Sub-pathway: UDP-alpha-D-glucuronate from UDP-alpha-D-glucose
Step 1 of 1: UDP-glucose 6-dehydrogenase (EC 1.1.1.22). Genes: HNR48_001252 (A0A7X0JRI8), HNR48_001442 (A0A7X0MWP3)
  UDP-alpha-D-glucose + 2 NAD(+) + H2O = UDP-alpha-D-glucuronate + 2 NADH + 3 H(+) [RHEA:23596]

Pathway: UDP-alpha-D-glucuronate biosynthesis (nucleotide-sugar biosynthesis) in Pseudoteredinibacter isoporae.
